Organism: Treponema bryantii. Proteins placed by automatic annotation (unreviewed entries).

Other members. Genes: SAMN04487977_102135 (A0A1H9CDL5), SAMN04487775_106106 (A0A1I3L895)

Pathway: GMP biosynthesis (purine metabolism) in Treponema bryantii.
